A KEGG organism pathway
Organism: Panthera leo (lion) (Eukaryotes > Animals > Mammals > Carnivora)
The steps and any description are KEGG's general ones. This genome's genes are matched to them by orthology.

## Interactions and regulation (reference wiring, genes placed by orthology)
- Key: -> activation, -| inhibition, => induced expression, =| repressed expression, --- binding, -+- dissociation, ..> indirect effect, -/- lost interaction, ... state change.
- CXCL6 group (CXCL6, CXCL8, CXCL9, CXCL10, CXCL11, CXCL12, CXCL13, CXCL16, CXCL14, CX3CL1, CCL1, CCL5, CCL17, CCL19, CCL20, CCL21, CCL22, CCL24, CCL25, CCL26, CCL27, CCL28, 122218150 [CXCL1_2_3], 122217112 [PPBP], 122218152 [IL8], 122217111 [PF4], 122212141 [XCL], 122206383 [CCL2], 122206835 [CCL4], 122206694 [CCL7], 122206354 [CCL8], 122206355 [CCL13], 122206681 [CCL14], 122207204 [CCL15_23], 122205126 [CCL27]) -> CXCR2 group (CXCR2, CXCR4, CXCR5, CXCR6, XCR1, CX3CR1, CCR8, CCR6, CCR9, CCR4, CCR7, CCR2, CCR10, 122226628 [CXCR1], 122214262 [CCR5], 122214256 [CCR1], 122214260 [CCR3]) (binding/association)
- CXCR2 group -> JAK2/JAK3; GNAI1/GNAI2/GNAI3
- CXCR2 group is linked to GNAQ (relation type not given)
- JAK2/JAK3 -> STAT1 group (STAT1, STAT2, STAT3, STAT5B) (phosphorylation)
- GNAI1/GNAI2/GNAI3 -| ADCY1 group (ADCY1, ADCY2, ADCY3, ADCY4, ADCY5, ADCY6, ADCY7, ADCY8, ADCY9)
- GNAI1/GNAI2/GNAI3 -> LYN group (LYN, HCK, FGR, SRC)
- GNAI1/GNAI2/GNAI3 -+- GNB1 group (GNB1, GNB2, GNB5, GNG3, GNG4, GNG7, GNG8, GNG10, GNG11, GNG14, GNG12, GNG13, GNGT1, GNGT2, 122201058 [GNG3])
- ADCY1 group -> PRKACA/PRKACB via 3',5'-Cyclic AMP
- GNB1 group -> PREX1; PIK3CA group (PIK3CA, PIK3CD, PIK3CB, PIK3R2, PIK3R1, 122226940 [PIK3R1_2_3]); PLCB3 group (PLCB3, PLCB1, PLCB4, PLCB2, PLCG1, PLCG2)
- PIK3CA group -> HRAS/KRAS/NRAS; PRKCZ (indirect effect)
- PIK3CA group -> AKT2/AKT3/AKT1; PREX1 via Phosphatidylinositol-3,4,5-trisphosphate
- PIK3CA group -> ITK
- PIK3CA group -> PTK2 (phosphorylation)
- PRKCZ -> MAPK1/MAPK3
- HRAS/KRAS/NRAS -> RAF1/BRAF
- RAF1/BRAF -> MAP2K1 (phosphorylation)
- MAP2K1 -> MAPK1/MAPK3 (phosphorylation)
- PREX1 -> RAC1/RAC2/RAC3
- RAC1/RAC2/RAC3 -> PAK1 (indirect effect)
- AKT2/AKT3/AKT1 ..> CHUK/IKBKB (phosphorylation)
- AKT2/AKT3/AKT1 -| GSK3A/GSK3B; FOXO3 (phosphorylation)
- CHUK/IKBKB phosphorylates NFKBIA/NFKBIB
- NFKBIA/NFKBIB -+- NFKB1/RELA
- ITK -> VAV2/VAV1/VAV3
- VAV2/VAV1/VAV3 -> RAC1/RAC2/RAC3; RHOA
- RHOA -> ROCK1/ROCK2
- PTK2 -> PXN (phosphorylation)
- PTK2 --- BCAR1
- BCAR1 --- CRKL/CRK
- PLCB3 group -> D-myo-Inositol 1,4,5-trisphosphate
- PLCB3 group -> PRKCB/PRKCD via Diacylglycerol
- PRKCB/PRKCD -> NCF1; PTK2B (indirect effect)
- PTK2B -> the complex of PTK2 + CRKL/CRK + BCAR1 + PXN
- LYN group -> SHC1 group (SHC1, SHC2, SHC3, SHC4); ITK
- LYN group -> PIK3CA group; the complex of DOCK2 + ELMO1; PTK2B; PTK2 (phosphorylation)
- LYN group is linked to PIK3CG/PIK3R6/PIK3R5 (relation type not given)
- SHC1 group --- GRB2
- GRB2 --- SOS1/SOS2
- SOS1/SOS2 -> HRAS/KRAS/NRAS (indirect effect)
- PIK3CG/PIK3R6/PIK3R5 is linked to Phosphatidylinositol-3,4,5-trisphosphate (relation type not given)
- PIK3CG/PIK3R6/PIK3R5 is linked to ITK, PTK2, HRAS/KRAS/NRAS and PRKCZ (relation type not given)
- the complex of DOCK2 + ELMO1 -> RAC1/RAC2/RAC3
- PTK2B --- PXN; CRKL/CRK
- GNAQ is linked to PLCB3 group (relation type not given)
- GRK1 group (GRK1, GRK7, GRK2, GRK3, GRK5, GRK4, GRK6) phosphorylates CXCR2 group
- TIAM1 -> RAC1/RAC2/RAC3
- ARRB1/ARRB2 --- CXCR2 group
- Diacylglycerol -> RASGRP2 (indirect effect)
- RASGRP2 -> RAP1A/RAP1B
- Calcium cation -> RASGRP2 (indirect effect)
- Calcium cation -> PRKCB/PRKCD

## Genes
- GRK1 (122199641): rhodopsin kinase [K00909; EC 2.7.11.14]
- GRK7 (122230065): rhodopsin kinase [K00909; EC 2.7.11.14]
- GRK2 (122199448): beta-adrenergic-receptor kinase [K00910; EC 2.7.11.15]
- GRK3 (122204242): beta-adrenergic-receptor kinase [K00910; EC 2.7.11.15]
- PIK3CA (122198690): phosphatidylinositol-4,5-bisphosphate 3-kinase catalytic subunit alpha/beta/delta [K00922; EC 2.7.1.153]
- PIK3CD (122227659): phosphatidylinositol-4,5-bisphosphate 3-kinase catalytic subunit alpha/beta/delta [K00922; EC 2.7.1.153]
- PIK3CB (122229483): phosphatidylinositol-4,5-bisphosphate 3-kinase catalytic subunit alpha/beta/delta [K00922; EC 2.7.1.153]
- PLCG1 (122215535): phosphatidylinositol phospholipase C, gamma-1 [K01116; EC 3.1.4.11]
- BAD (122200085): Bcl-2-antagonist of cell death [K02158]
- NFKB1 (122218004): nuclear factor NF-kappa-B p105 subunit [K02580]
- NFKBIB (122207807): NF-kappa-B inhibitor beta [K02581]
- PIK3R2 (122214173): phosphoinositide-3-kinase regulatory subunit alpha/beta/delta [K02649]
- PIK3R1 (122220865): phosphoinositide-3-kinase regulatory subunit alpha/beta/delta [K02649]
- 122226940: phosphoinositide-3-kinase regulatory subunit alpha/beta/delta [K02649]
- HRAS (122199586): GTPase HRas [K02833]
- GSK3B (122229720): glycogen synthase kinase 3 beta [K03083; EC 2.7.11.26]
- SOS1 (122216393): son of sevenless [K03099]
- SOS2 (122222562): son of sevenless [K03099]
- 122226628: C-X-C chemokine receptor type 1 [K04175]
- 122214256: C-C chemokine receptor type 1 [K04176]
- CCR2 (122214263): C-C chemokine receptor type 2 [K04177]
- 122214260: C-C chemokine receptor type 3 [K04178]
- CCR4 (122198595): C-C chemokine receptor type 4 [K04179]
- 122214262: C-C chemokine receptor type 5 [K04180]
- CCR6 (122220601): C-C chemokine receptor type 6 [K04181]
- CCR7 (122206478): C-C chemokine receptor type 7 [K04182]
- CCR8 (122198831): C-C chemokine receptor type 8 [K04183]
- CCR9 (122213371): C-C chemokine receptor type 9 [K04184]
- CCR10 (122205833): C-C chemokine receptor type 10 [K04185]
- CXCR4 (122225886): C-X-C chemokine receptor type 4 [K04189]
- CXCR5 (122199132): C-X-C chemokine receptor type 5 [K04190]
- CXCR6 (122214254): C-X-C chemokine receptor type 6 [K04191]
- CX3CR1 (122229722): CX3C chemokine receptor 1 [K04192]
- XCR1 (122214255): XC chemokine receptor 1 [K04193]
- PARD3 (122224041): partitioning defective protein 3 [K04237]
- PRKACA (122214051): protein kinase A [K04345; EC 2.7.11.11]
- PRKACB (122227724): protein kinase A [K04345; EC 2.7.11.11]
- GNG14 (122214003): guanine nucleotide-binding protein G(I)/G(S)/G(O) subunit gamma-12 [K04347]
- GNG12 (122227540): guanine nucleotide-binding protein G(I)/G(S)/G(O) subunit gamma-12 [K04347]
- RAP1A (122228387): Ras-related protein Rap-1A [K04353]
- GRB2 (122207289): growth factor receptor-bound protein 2 [K04364]
- BRAF (122212673): B-Raf proto-oncogene serine/threonine-protein kinase [K04365; EC 2.7.11.1]
- RAF1 (122203952): RAF proto-oncogene serine/threonine-protein kinase [K04366; EC 2.7.11.1]
- MAP2K1 (122221892): mitogen-activated protein kinase kinase 1 [K04368; EC 2.7.12.2]
- MAPK1 (122203763): mitogen-activated protein kinase 1/3 [K04371; EC 2.7.11.24]
- MAPK3 (122209715): mitogen-activated protein kinase 1/3 [K04371; EC 2.7.11.24]
- RAC1 (122210076): Ras-related C3 botulinum toxin substrate 1 [K04392]
- PAK1 (122201082): p21-activated kinase 1 [K04409; EC 2.7.11.1]
- CRKL (122203174): C-crk adapter molecule crk [K04438]
- CRK (122206863): C-crk adapter molecule crk [K04438]
- ARRB1 (122200840): beta-arrestin [K04439]
- ARRB2 (122206514): beta-arrestin [K04439]
- JAK2 (122205362): Janus kinase 2 [K04447; EC 2.7.10.2]
- AKT2 (122209105): RAC serine/threonine-protein kinase [K04456; EC 2.7.11.1]
- AKT3 (122212478): RAC serine/threonine-protein kinase [K04456; EC 2.7.11.1]
- AKT1 (122223188): RAC serine/threonine-protein kinase [K04456; EC 2.7.11.1]
- CHUK (122202685): inhibitor of nuclear factor kappa-B kinase subunit alpha [K04467; EC 2.7.11.10]
- RHOA (122214341): Ras homolog gene family, member A [K04513]
- ROCK1 (122203376): Rho-associated protein kinase 1 [K04514; EC 2.7.11.39]
- GNB1 (122226813): guanine nucleotide-binding protein G(I)/G(S)/G(T) subunit beta-1 [K04536]
- GNB2 (122209485): guanine nucleotide-binding protein G(I)/G(S)/G(T) subunit beta-2 [K04537]
- GNB5 (122222027): guanine nucleotide-binding protein subunit beta-5 [K04539]
- GNG3 (122199593): guanine nucleotide-binding protein G(I)/G(S)/G(O) subunit gamma-3 [K04540]
- 122201058: guanine nucleotide-binding protein G(I)/G(S)/G(O) subunit gamma-3 [K04540]
- GNG4 (122202528): guanine nucleotide-binding protein G(I)/G(S)/G(O) subunit gamma-4 [K04541]
- GNG7 (122213725): guanine nucleotide-binding protein G(I)/G(S)/G(O) subunit gamma-7 [K04543]
- GNG8 (122208629): guanine nucleotide-binding protein G(I)/G(S)/G(O) subunit gamma-8 [K04544]
- GNG10 (122204702): guanine nucleotide-binding protein G(I)/G(S)/G(O) subunit gamma-10 [K04545]
- GNG11 (122213473): guanine nucleotide-binding protein G(I)/G(S)/G(O) subunit gamma-11 [K04546]
- GNG13 (122209965): guanine nucleotide-binding protein G(I)/G(S)/G(O) subunit gamma-13 [K04547]
- GNGT1 (122207754): guanine nucleotide-binding protein G(T) subunit gamma-T1 [K04548]
- GNGT2 (122206302): guanine nucleotide-binding protein G(I)/G(S)/G(O) subunit gamma-T2 [K04549]
- GNAI1 (122206866): guanine nucleotide-binding protein G(i) subunit alpha [K04630]
- GNAI2 (122214373): guanine nucleotide-binding protein G(i) subunit alpha [K04630]
- GNAI3 (122228292): guanine nucleotide-binding protein G(i) subunit alpha [K04630]
- GNAQ (122204407): guanine nucleotide-binding protein G(q) subunit alpha [K04634]
- STAT3 (122205914): signal transducer and activator of transcription 3 [K04692]
- NFKBIA (122222464): NF-kappa-B inhibitor alpha [K04734]
- RELA (122199286): transcription factor p65 [K04735]
- CXCR2 (122226624): C-X-C chemokine receptor type 2 [K05050]
- 122217111: platelet factor 4 [K05407]
- CXCL9 (122218135): C-X-C motif chemokine 9 [K05416]
- 122218150: growth-regulated alpha protein-like [K05505]
- CXCL6 (122218154): C-X-C motif chemokine 5/6 [K05506]
- 122212141: C motif chemokine [K05507]
- CX3CL1 (122208747): C-X3-C motif chemokine 1 [K05508]
- 122206694: C-C motif chemokine 7 [K05509]
- 122207204: C-C motif chemokine 15/23 [K05511]
- CCL19 (122205074): C-C motif chemokine 19 [K05512]
- CCL28 (122226757): C-C motif chemokine 28 [K05513]
- CCL1 (122205817): C-C motif chemokine 1 [K05514]
- SRC (122215572): tyrosine-protein kinase Src [K05704; EC 2.7.10.2]
- PTK2 (122211150): focal adhesion kinase 1 [K05725; EC 2.7.10.2]
- BCAR1 (122208320): breast cancer anti-estrogen resistance 1 [K05726]
- VAV2 (122204463): guanine nucleotide exchange factor VAV [K05730]
- VAV1 (122213854): guanine nucleotide exchange factor VAV [K05730]
- VAV3 (122228240): guanine nucleotide exchange factor VAV [K05730]
- TIAM1 (122229758): T-lymphoma invasion and metastasis-inducing protein 1 [K05731]
- PXN (122204243): paxillin [K05760]
- LYN (122210563): tyrosine-protein kinase Lyn [K05854; EC 2.7.10.2]
- PLCB3 (122200177): phosphatidylinositol phospholipase C, beta [K05858; EC 3.1.4.11]
- PLCB1 (122215803): phosphatidylinositol phospholipase C, beta [K05858; EC 3.1.4.11]
- PLCB4 (122215806): phosphatidylinositol phospholipase C, beta [K05858; EC 3.1.4.11]
- PLCB2 (122222194): phosphatidylinositol phospholipase C, beta [K05858; EC 3.1.4.11]
- PLCG2 (122207910): phosphatidylinositol phospholipase C, gamma-2 [K05859; EC 3.1.4.11]
- PTK2B (122217638): focal adhesion kinase 2 [K05871; EC 2.7.10.2]
- PRKCD (122214453): novel protein kinase C delta type [K06068; EC 2.7.11.13]
- SHC1 (122211751): SHC-transforming protein 1 [K06279]
- IKBKB (122217580): inhibitor of nuclear factor kappa-B kinase subunit beta [K07209; EC 2.7.11.10]
- ITK (122225502): IL2-inducible T-cell kinase [K07363; EC 2.7.10.2]
- KRAS (122224356): GTPase KRas [K07827]
- NRAS (122228482): GTPase NRas [K07828]
- RAP1B (122224810): Ras-related protein Rap-1B [K07836]
- RAC2 (122225095): Ras-related C3 botulinum toxin substrate 2 [K07860]
- RAC3 (122206155): Ras-related C3 botulinum toxin substrate 3 [K07861]
- NCF1 (122209814): neutrophil cytosolic factor 1 [K08011]
- ADCY1 (122205274): adenylate cyclase 1 [K08041; EC 4.6.1.1]
- ADCY2 (122228354): adenylate cyclase 2 [K08042; EC 4.6.1.1]
- ADCY3 (122216552): adenylate cyclase 3 [K08043; EC 4.6.1.1]
- ADCY4 (122222398): adenylate cyclase 4 [K08044; EC 4.6.1.1]
- ADCY5 (122198936): adenylate cyclase 5 [K08045; EC 4.6.1.1]
- ADCY6 (122224489): adenylate cyclase 6 [K08046; EC 4.6.1.1]
- ADCY7 (122207782): adenylate cyclase 7 [K08047; EC 4.6.1.1]
- ADCY8 (122210738): adenylate cyclase 8 [K08048; EC 4.6.1.1]
- ADCY9 (122210318): adenylate cyclase 9 [K08049; EC 4.6.1.1]
- GRK5 (122202336): G protein-coupled receptor kinase [K08291; EC 2.7.11.16]
- GRK4 (122218669): G protein-coupled receptor kinase [K08291; EC 2.7.11.16]
- GRK6 (122224123): G protein-coupled receptor kinase [K08291; EC 2.7.11.16]
- GSK3A (122209175): glycogen synthase kinase 3 alpha [K08822; EC 2.7.11.26]
- FGR (122226955): tyrosine-protein kinase Fgr [K08891; EC 2.7.10.2]
- HCK (122215678): hemopoietic cell kinase [K08893; EC 2.7.10.2]
- FOXO3 (122220244): forkhead box protein O3 [K09408]
- 122217112: platelet basic protein [K10029]
- CXCL8 (122217113): interleukin 8 [K10030]
- 122218152: interleukin 8 [K10030]
- CXCL12 (122202255): C-X-C motif chemokine 12 [K10031]
- CXCL13 (122217100): C-X-C motif chemokine 13 [K10032]
- CXCL14 (122200365): C-X-C motif chemokine 14 [K10033]
- CXCL16 (122206671): C-X-C motif chemokine 16 [K10035]
- JAK3 (122214160): Janus kinase 3 [K11218; EC 2.7.10.2]
- STAT1 (122226406): signal transducer and activator of transcription 1 [K11220]
- STAT2 (122224698): signal transducer and activator of transcription 2 [K11221]
- STAT5B (122205913): signal transducer and activator of transcription 5B [K11224]
- RASGRP2 (122199454): RAS guanyl-releasing protein 2 [K12361]
- PREX1 (122215449): phosphatidylinositol-3,4,5-trisphosphate-dependent Rac exchanger 1 protein [K12365]
- ELMO1 (122209896): engulfment and cell motility protein 1 [K12366]
- DOCK2 (122224778): dedicator of cytokinesis protein 2 [K12367]
- CCL5 (122206294): C-C motif chemokine 5 [K12499]
- CXCL10 (122218137): C-X-C motif chemokine 10 [K12671]
- CXCL11 (122218136): C-X-C motif chemokine 11 [K12672]
- 122206835: C-C motif chemokine 4 [K12964]
- CCL25 (122213287): C-C motif chemokine 25 [K13072]
- 122206383: C-C motif chemokine 2 [K14624]
- CCL20 (122228346): C-C motif chemokine 20 [K14625]
- CCL21 (122204640): C-C motif chemokine 21 [K16062]
- 122206355: C-C motif chemokine 13 [K16595]
- 122206354: C-C motif chemokine 8 [K16596]
- CCL27 (122205125): C-C motif chemokine 27 [K16598]
- 122205126: C-C motif chemokine 27 [K16598]
- ROCK2 (122216616): Rho-associated protein kinase 2 [K17388; EC 2.7.11.39]
- SHC2 (122213645): SHC-transforming protein 2 [K17447]
- SHC3 (122204960): SHC-transforming protein 3 [K17448]
- SHC4 (122222065): SHC-transforming protein 4 [K17449]
- PRKCZ (122227377): atypical protein kinase C zeta type [K18952; EC 2.7.11.13]
- PRKCB (122209806): classical protein kinase C beta type [K19662; EC 2.7.11.13]
- CCL17 (122208844): C-C motif chemokine 17 [K21083]
- 122206681: C-C motif chemokine 14 [K21092]
- CCL22 (122208519): C-C motif chemokine 22 [K21095]
- CCL26 (122210186): C-C motif chemokine 26 [K21096]
- CCL24 (122209830): C-C motif chemokine 24 [K21097]
- PIK3CG (122206263): phosphatidylinositol-4,5-bisphosphate 3-kinase catalytic subunit gamma [K21289; EC 2.7.1.153]
- PIK3R6 (122206712): phosphoinositide-3-kinase regulatory subunit 5/6 [K21290]
- PIK3R5 (122207133): phosphoinositide-3-kinase regulatory subunit 5/6 [K21290]

This pathway is Chemokine signaling pathway - Panthera leo (lion).
KEGG pathway plez04062
Class: Organismal Systems > Immune system
